Pathway: Oxidative phosphorylation - Pseudomonas hefeiensis
KEGG pathway phef00190
Organism: Pseudomonas hefeiensis (Prokaryotes > Bacteria > other Gammaproteobacteria > Pseudomonas)
Derived from the reference map by orthology, which does not show that the pathway is active here.
Class: Metabolism > Energy metabolism

Reactions:
  Succinate + Quinone => Fumarate + Hydroquinone. Quinone + Succinate <=> Hydroquinone + Fumarate (R02164, EC 1.3.5.1). Catalysed by succinate dehydrogenase flavoprotein subunit: sdhA (PSH57_07610); succinate dehydrogenase iron-sulfur subunit: PSH57_07615; succinate dehydrogenase cytochrome b subunit: sdhC (PSH57_07600); succinate dehydrogenase membrane anchor subunit: sdhD (PSH57_07605).
  Ubiquinone + NADH + H+ => Ubiquinol + NAD+. Ubiquinone + NADH + H+ + 4 H+ <=> Ubiquinol + NAD+ + 4 H+ (R11945, EC 7.1.1.2). Catalysed by NADH-quinone oxidoreductase subunit E: nuoE (PSH57_17715); NADH-quinone oxidoreductase subunit F: nuoF (PSH57_17720); NADH-quinone oxidoreductase subunit G: nuoG (PSH57_17725); NADH-quinone oxidoreductase subunit H: nuoH (PSH57_17730); NADH-quinone oxidoreductase subunit I: nuoI (PSH57_17735); NADH-quinone oxidoreductase subunit J: nuoJ (PSH57_17740); NADH-quinone oxidoreductase subunit K: nuoK (PSH57_17745); NADH-quinone oxidoreductase subunit L: nuoL (PSH57_17750); NADH-quinone oxidoreductase subunit M: nuoM (PSH57_17755); NADH-quinone oxidoreductase subunit N: nuoN (PSH57_17760); NADH-quinone oxidoreductase subunit C/D: nuoC (PSH57_17710).

Other genes on the map:
  PSH57_17700: NADH-quinone oxidoreductase subunit
  PSH57_17705: NADH-quinone oxidoreductase subunit
  PSH57_13895: NAD(P)/FAD-dependent oxidoreductase [K03885; EC 1.6.5.9]
  PSH57_24510: NAD(P)/FAD-dependent oxidoreductase [K03885; EC 1.6.5.9]
  petA (PSH57_04960): ubiquinol-cytochrome c reductase iron-sulfur subunit [K00411; EC 7.1.1.8]
  PSH57_04965: cytochrome bc complex cytochrome b subunit [K00412]
  PSH57_04970: cytochrome c1 [K00413]
  cyoE (PSH57_00530): heme o synthase [K02257; EC 2.5.1.141]
  cyoE (PSH57_04810): heme o synthase [K02257; EC 2.5.1.141]
  cyoD (PSH57_04805): cytochrome o ubiquinol oxidase subunit IV [K02300]
  PSH57_00555: cytochrome c oxidase subunit 3 [K02276; EC 7.1.1.9]
  ctaD (PSH57_00565): cytochrome c oxidase subunit I [K02274; EC 7.1.1.9]
  coxB (PSH57_00570): cytochrome c oxidase subunit II [K02275; EC 7.1.1.9]
  PSH57_00560: cytochrome c oxidase assembly protein [K02258]
  PSH57_00535: COX15/CtaA family protein [K02259; EC 1.17.99.9]
  ccoN (PSH57_19465): cytochrome-c oxidase, cbb3-type subunit I [K00404; EC 7.1.1.9]
  ccoN (PSH57_19485): cytochrome-c oxidase, cbb3-type subunit I [K00404; EC 7.1.1.9]
  ccoO (PSH57_19470): cytochrome-c oxidase, cbb3-type subunit II [K00405]
  ccoO (PSH57_19490): cytochrome-c oxidase, cbb3-type subunit II [K00405]
  PSH57_19475: cbb3-type cytochrome c oxidase subunit 3 [K00407]
  PSH57_19495: CcoQ/FixQ family Cbb3-type cytochrome c oxidase assembly chaperone [K00407]
  ccoP (PSH57_19480): cytochrome-c oxidase, cbb3-type subunit III [K00406]
  ccoP (PSH57_19500): cytochrome-c oxidase, cbb3-type subunit III [K00406]
  PSH57_04800: cytochrome o ubiquinol oxidase subunit III [K02299]
  cyoB (PSH57_04795): cytochrome o ubiquinol oxidase subunit I [K02298; EC 7.1.1.3]
  cyoA (PSH57_04790): ubiquinol oxidase subunit II [K02297; EC 7.1.1.3]
  PSH57_12680: cytochrome ubiquinol oxidase subunit I [K00425; EC 7.1.1.7]
  cydB (PSH57_12685): cytochrome d ubiquinol oxidase subunit II [K00426; EC 7.1.1.7]
  cydX (PSH57_12690): cytochrome bd-I oxidase subunit CydX [K00424; EC 7.1.1.7]
  atpA (PSH57_29050): F0F1 ATP synthase subunit alpha [K02111; EC 7.1.2.2, 7.2.2.1]
  atpD (PSH57_29040): F0F1 ATP synthase subunit beta [K02112; EC 7.1.2.2, 7.2.2.1]
  atpG (PSH57_29045): F0F1 ATP synthase subunit gamma [K02115]
  PSH57_29055: F0F1 ATP synthase subunit delta [K02113]
  PSH57_29035: F0F1 ATP synthase subunit epsilon [K02114]
  atpB (PSH57_29070): F0F1 ATP synthase subunit [K02108]
  PSH57_29060: F0F1 ATP synthase subunit
  atpE (PSH57_29065): F0F1 ATP synthase subunit [K02110]

Modules complete in this genome:
  Cytochrome c oxidase, cbb3-type (M00156)
  Cytochrome bd ubiquinol oxidase (M00153)
  NADH:quinone oxidoreductase, prokaryotes (M00144)
  Succinate dehydrogenase, prokaryotes (M00149)
  Cytochrome bc1 complex respiratory unit (M00151)
  Cytochrome c oxidase, prokaryotes (M00155)
  Cytochrome o ubiquinol oxidase (M00417)
  F-type ATPase, prokaryotes and chloroplasts (M00157)
